Organism: Beta vulgaris subsp. vulgaris. Proteins placed by automatic annotation (unreviewed entries).

Other members. Genes: BVRB_008500 (A0A0J8DX18)

Pathway: oxylipin biosynthesis (lipid metabolism) in Beta vulgaris subsp. vulgaris.
